Spermidine biosynthesis in Salisediminibacterium halotolerans

Class: Amine and polyamine biosynthesis. Proteins placed by automatic annotation (unreviewed entries).

Sub-pathway: spermidine from putrescine
Step 1 of 1: spermidine synthase (EC 2.5.1.16). Genes: speE (SAMN05444126_103144, A0A1H9QWN9)
  S-adenosyl 3-(methylsulfanyl)propylamine + putrescine = S-methyl-5'-thioadenosine + spermidine + H(+) [RHEA:12721]
